# Sulfur metabolism - Sulfurimicrobium lacus skT11
KEGG pathway slac00920
Organism: Sulfurimicrobium lacus skT11 (Prokaryotes > Bacteria > Betaproteobacteria > Sulfurimicrobium)
Derived from the reference map by orthology, which does not show that the pathway is active here.
Only part of this genome's gene assignments is listed here.
Class: Metabolism > Energy metabolism

[Dissimilatory sulfate reduction, sulfate => H2S (module M00596, partly present)]
Step 1: Sulfate <=> Adenylyl sulfate. Reaction R00529.
Step 2: Adenylyl sulfate <=> Sulfite. AMP + Sulfite + FAD <=> Adenylyl sulfate + FADH2 (R08553, EC 1.8.99.2). Catalysed by adenylylsulfate reductase, subunit A: apsA (SKTS_25240), SKTS_27390; adenylylsulfate reductase, subunit B: aspB (SKTS_25230), SKTS_27380.
Step 3: Sulfite <=> Protein-trisulfide. Protein-trisulfide + NAD+ + 3 H2O <=> Protein dithiol + Sulfite + NADH + H+ (R00861, EC 1.8.1.22). Catalysed by dissimilatory sulfite reductase alpha subunit: dsrA-2_1 (SKTS_04680), dsrA-2_2 (SKTS_33670); dissimilatory sulfite reductase beta subunit: dsrB-1 (SKTS_33660); dissimilatory sulfite reductase flavoprotein subunit: SKTS_33590.
Step 4: Protein-trisulfide <=> Hydrogen sulfide. Hydrogen sulfide + Protein dithiol + 2 p-Benzoquinone <=> Protein-trisulfide + 2 Hydroquinone (R13227, EC 1.8.5.10). Catalysed by [DsrC]-trisulfide reductase subunit M: SKTS_33610; [DsrC]-trisulfide reductase subunit K: SKTS_33600; [DsrC]-trisulfide reductase subunit J: SKTS_33580; [DsrC]-trisulfide reductase subunit O: SKTS_33570; [DsrC]-trisulfide reductase subunit P: SKTS_33560.

[Further reactions]
  L-Serine => O-Acetyl-L-serine. L-Serine + Acetyl-CoA <=> O-Acetyl-L-serine + CoA (R00586, EC 2.3.1.30). Catalysed by serine O-acetyltransferase: cysE (SKTS_15740).
  Thiosulfate => Sulfate. Thiosulfate + 5 H2O + 8 Ferricytochrome c <=> 2 Sulfate + 8 Ferrocytochrome c + 10 H+ (R10151). Catalysed by L-cysteine S-thiosulfotransferase: soxA (SKTS_04540), SKTS_22750; L-cysteine S-thiosulfotransferase: SKTS_04510; S-sulfosulfanyl-L-cysteine sulfohydrolase: soxB (SKTS_04550); sulfur-oxidizing protein SoxY: soxY_1 (SKTS_04520), soxY_2 (SKTS_22760); sulfur-oxidizing protein SoxZ: soxZ_1 (SKTS_04530), soxZ_2 (SKTS_22770).
  O-Succinyl-L-homoserine + Hydrogen sulfide => Succinate + L-Homocysteine. O-Succinyl-L-homoserine + Hydrogen sulfide <=> L-Homocysteine + Succinate (R01288, EC 2.5.1.-). Catalysed by O-succinylhomoserine sulfhydrylase: metZ (SKTS_13150).
  Hydrogen sulfide => Polysulfide. n Hydrogen sulfide + n Quinone <=> Polysulfide + n Hydroquinone (R10152, EC 1.8.5.4). Catalysed by sulfide:quinone oxidoreductase: sqr (SKTS_07440).
  Sulfite => Sulfate. Sulfite + Quinone + H2O <=> Sulfate + Hydroquinone (R11487, EC 1.8.5.6). Catalysed by sulfite dehydrogenase (quinone) subunit SoeB: SKTS_32740; sulfite dehydrogenase (quinone) subunit SoeC: SKTS_32750.
  Methanethiol => Dimethyl sulfide. S-Adenosyl-L-methionine + Methanethiol <=> S-Adenosyl-L-homocysteine + Dimethyl sulfide (R11546, EC 2.1.1.334). Catalysed by methanethiol S-methyltransferase: SKTS_04810.
  Thiosulfate <=> Hydrogen sulfide + Sulfite. Thiosulfate + Menaquinol <=> Sulfite + Hydrogen sulfide + Menaquinone (R10149, EC 1.8.5.5). Catalysed by thiosulfate reductase / polysulfide reductase chain A: SKTS_23020.
  L-Homoserine => O-Succinyl-L-homoserine. Succinyl-CoA + L-Homoserine <=> CoA + O-Succinyl-L-homoserine (R01777, EC 2.3.1.46). Catalysed by homoserine O-acetyltransferase/O-succinyltransferase: metX (SKTS_35220).
  Trithionate + HO- + NAD+ + 2 H2O <=> 3 HSO3- + NADH + H+ (R00295, EC 1.8.1.22). Catalysed by dissimilatory sulfite reductase alpha subunit: dsrA-2_1, dsrA-2_2; dissimilatory sulfite reductase beta subunit: dsrB-1; dissimilatory sulfite reductase flavoprotein subunit: SKTS_33590.

[Other genes on the map]
  SKTS_08590: sulfonate transport system substrate-binding protein [K15553]

[Modules complete in this genome]
  Sulfur oxidation, SOX system, thiosulfate => sulfate (M00595)
